Glycine biosynthesis in Paraplanobispora takensis

Class: Amino-acid biosynthesis. Proteins placed by automatic annotation (unreviewed entries).

Sub-pathway: glycine from L-serine
Step 1 of 1: glycine hydroxymethyltransferase (EC 2.1.2.1). Genes: glyA_1 (Pta02_17150, A0A8J3WU97), glyA_2 (Pta02_32910, A0A8J3WU98)
  (6R)-5,10-methylene-5,6,7,8-tetrahydrofolate + glycine + H2O = (6S)-5,6,7,8-tetrahydrofolate + L-serine [RHEA:15481]
